# Solute transport > primary active transport > ABC superfamily > ABC1 family > subfamily ABCC transporter

Organism: Marchantia polymorpha
Source: MapMan bin assignment (PLAZA 5.0)

Genes assigned to this bin (15):
Mapoly0002s0324, Mapoly0009s0026, Mapoly0009s0071, Mapoly0011s0164, Mapoly0011s0178, Mapoly0011s0180, Mapoly0032s0013, Mapoly0032s0016, Mapoly0032s0017, Mapoly0040s0011, Mapoly0054s0024, Mapoly0065s0035, Mapoly0133s0051, Mapoly0147s0016, Mapoly0171s0004

Identifier: 24.1.3.1.2
Parent bin: Solute transport > primary active transport > ABC superfamily > ABC1 family
